CMP-3-deoxy-D-manno-octulosonate biosynthesis in Azospirillum lipoferum 4B

Class: Nucleotide-sugar biosynthesis. Proteins placed by automatic annotation (unreviewed entries).

Sub-pathway: CMP-3-deoxy-D-manno-octulosonate from 3-deoxy-D-manno-octulosonate and CTP
Step 1 of 1: 3-deoxy-manno-octulosonate cytidylyltransferase (EC 2.7.7.38). Genes: kdsB (AZOLI_0295, G7Z8D7)
  3-deoxy-alpha-D-manno-oct-2-ulosonate + CTP = CMP-3-deoxy-beta-D-manno-octulosonate + diphosphate [RHEA:23448]
